Puccinia striiformis f. sp. tritici 104 E137 A- (Pucstr1)

Carbohydrate-active enzymes of this genome, by CAZy family (JGI protein ids).
Taxonomy ID: 168172
Lineage: cellular organisms; Eukaryota; Opisthokonta; Fungi; Dikarya; Basidiomycota; Pucciniomycotina; Pucciniomycetes; Pucciniales; Pucciniaceae; Puccinia; Puccinia striiformis
PMID: 29463659
Glycoside Hydrolases (GH) in 371 proteins; GlycosylTransferases (GT) in 181 proteins; Polysaccharide Lyases (PL) in 6 proteins; Carbohydrate Esterases (CE) in 78 proteins; Auxiliary Activitys (AA) in 84 proteins; Carbohydrate-Binding Modules (CBM) in 56 proteins

GH2 (8): 24811; 468; 24799; 27962; 24803; 461; 7916; 457
GH3 (4): 25650; 28369; 28368; 25651
GH5 (59): 12602; 20083; 26844; 28363; 28922; 18481; 14092; 1660; 3180; 27266; 25571; 25604; 21934; 30061; 17196; 18256; 7790; 20080; 17187; 16817; 12947; 9488; 3156; 29208; 25605; 15670; 23364; 5905; 26087; 6531; 21931; 28038; 16068; 361; 3155; 19182; 17189; 29218; 9490; 28321; 28320; 17191; 22011; 7979; 8376; 2573; 16542; 16097; 22439; 23309; 21938; 8373; 9415; 13180; 21929; 20086; 25645; 15674; 29198
GH7 (13): 22872; 23829; 10957; 8296; 1799; 13354; 22873; 17944; 23830; 2620; 17945; 8294; 29844
GH10 (8): 11738; 28507; 244; 28630; 11774; 25169; 25130; 25972
GH12 (6): 20419; 22961; 14764; 14775; 18046; 18037
GH13 (3): 12929; 8897; 1597
GH13+GH133 (2): 13418; 8810
GH13+GT5 (4): 509; 6186; 24851; 2163
GH15 (9): 21081; 18914; 12172; 21950; 20371; 17209; 18913; 4768; 22699
GH16 (22): 14405; 10886; 10422; 27290; 14409; 21098; 17597; 27650; 25383; 28587; 3833; 27649; 19541; 7585; 18692; 22571; 3498; 25897; 28472; 19540; 161; 6086
GH17 (8): 27455; 14920; 3337; 1977; 24380; 27457; 3339; 13757
GH18 (29): 17055; 21952; 5852; 7623; 722; 17212; 17211; 21791; 3997; 19436; 27337; 3352; 1982; 15755; 17568; 26427; 5842; 23096; 8683; 20683; 30142; 21954; 9213; 27533; 2605; 21878; 27470; 9205; 14926
GH20 (6): 23385; 18291; 16844; 21303; 23386; 18503
GH23 (2): 12645; 5128
GH26 (22): 4606; 12002; 19438; 25895; 7557; 11975; 7073; 21789; 10144; 20482; 24262; 3853; 3672; 17053; 12687; 6107; 158; 27537; 22047; 11870; 5167; 3220
GH27 (6): 6367; 29419; 6365; 29412; 11715; 25110
GH27+CBM35 (12): 17490; 18373; 959; 978; 26937; 25017; 26936; 26954; 975; 25016; 1453; 1454
GH28 (2): 542; 6560
GH31 (6): 13938; 19995; 9645; 939; 29103; 26914
GH32 (4): 23564; 3166; 16079; 6431
GH35 (2): 19562; 27664
GH36 (2): 9745; 14473
GH37 (4): 4190; 12551; 24050; 6037
GH38 (6): 1841; 3622; 1854; 3634; 1853; 3636
GH43+CBM32 (6): 14978; 25901; 2029; 2031; 165; 14976
GH45 (2): 19849; 15587
GH47 (30): 29210; 25232; 24666; 12454; 25277; 9125; 2978; 2985; 13901; 20089; 30117; 28111; 15305; 20738; 12456; 15672; 1653; 8286; 15730; 25567; 12458; 28706; 22817; 28110; 5968; 15298; 30177; 12457; 15199; 25573
GH63 (2): 26573; 17373
GH65 (1): 5678
GH65+CBMnc (2): 8197; 1132
GH71 (8): 13955; 3578; 2281; 28693; 2262; 24654; 14314; 13620
GH72+CBM43 (2): 28822; 21459
GH76 (9): 17871; 19902; 17870; 8271; 25229; 25217; 21726; 8283; 15077
GH79 (10): 11509; 8779; 21058; 23475; 8869; 8780; 8871; 18594; 8778; 8868
GH81 (3): 27437; 22394; 3319
GH85 (2): 13937; 9644
GH125 (2): 1011; 1490
GH133 (2): 8899; 8898
GH152 (8): 1438; 1437; 22092; 3721; 21407; 28770; 16371; 16370
GHnc (29): 4676; 21476; 21477; 24794; 18509; 27104; 18591; 27105; 28840; 11123; 21308; 21272; 16148; 18865; 21282; 23392; 15524; 21271; 452; 27507; 22781; 22263; 23393; 21307; 11124; 23472; 19772; 18508; 21277
GT1 (20): 14125; 4102; 4518; 23968; 5137; 2239; 14582; 22017; 14919; 10128; 12608; 27731; 20468; 12654; 14156; 1976; 27758; 8046; 14292; 22137
GT2 (37): 10601; 7258; 16691; 24533; 13752; 3745; 20572; 23124; 19654; 28991; 12529; 12972; 16687; 7706; 22116; 10227; 6361; 20384; 13856; 2053; 12922; 11353; 1590; 8714; 24378; 3744; 24374; 29409; 15000; 13857; 13755; 12528; 21091; 18682; 18685; 19655; 25520
GT3 (2): 29621; 5650
GT4 (5): 9416; 23310; 19241; 13242; 21354
GT8 (3): 18123; 7485; 3073
GT10 (4): 28154; 5109; 6690; 5110
GT15 (2): 12709; 5190
GT20 (4): 7523; 15640; 13633; 3590
GT21 (3): 6346; 6314; 29395
GT22 (10): 15899; 8101; 954; 12751; 26930; 5232; 1603; 25448; 8864; 8770
GT24 (2): 23417; 18532
GT25 (4): 12315; 19061; 19062; 12316
GT31 (11): 525; 25856; 24867; 18428; 119; 7223; 951; 12907; 12895; 7236; 26927
GT32 (5): 20908; 13067; 11456; 16618; 7343
GT33 (2): 21472; 28837
GT39 (7): 14024; 14525; 21898; 23910; 17142; 4044; 11064
GT41 (2): 3279; 16210
GT43 (4): 2500; 7474; 3062; 27200
GT48 (4): 2298; 2296; 2297; 11526
GT49 (2): 3679; 22053
GT50 (4): 19267; 29061; 13268; 19950
GT57 (4): 1109; 18248; 9781; 16811
GT58 (2): 15019; 2073
GT59 (2): 1170; 5716
GT66 (2): 27315; 7607
GT69 (4): 18857; 21263; 22504; 6808
GT71 (2): 8189; 26283
GT76 (2): 25546; 9108
GT90 (14): 26605; 2783; 12439; 25055; 20859; 5609; 21090; 11660; 12707; 21185; 17391; 18684; 18764; 5188
GT139 (4): 23776; 29790; 7612; 27320
GTnc (4): 22272; 4683; 6432; 23565
PL1 (2): 28100; 28099
PL14 (2): 4215; 24073
PL35 (2): 18871; 21287
CE4 (39): 4870; 8699; 29536; 16219; 20252; 3108; 18623; 10749; 10239; 4457; 6220; 1459; 20270; 2180; 29081; 3284; 20583; 1778; 23111; 10237; 19969; 10245; 1760; 16366; 29537; 20586; 20587; 13482; 20269; 1779; 1435; 3286; 17437; 16018; 24981; 10750; 10246; 16221; 20584
CE5 (21): 18095; 24743; 24745; 21773; 22863; 17962; 17934; 24746; 17965; 21774; 400; 22862; 399; 22892; 17034; 401; 17035; 17935; 22889; 24747; 397
CE8 (10): 3232; 16134; 15430; 7559; 3231; 11872; 16166; 19678; 16165; 3210
CEnc (8): 11326; 29625; 28022; 24658; 7962; 28698; 5654; 9092
AA1 (29): 20422; 17989; 19500; 3258; 14763; 13989; 20421; 16190; 18047; 27612; 2242; 18386; 20420; 18048; 22917; 18008; 2577; 28520; 28978; 22916; 2248; 14295; 28643; 14762; 27270; 14301; 22936; 9725; 14256
AA2 (4): 12897; 22906; 7225; 17979
AA3 (25): 6710; 26128; 16006; 6708; 21598; 26133; 2865; 6704; 6705; 6712; 26127; 26131; 9998; 28581; 28466; 2869; 16001; 16005; 26130; 10002; 6707; 16004; 16002; 3401; 26135
AA5 (9): 5389; 11919; 29889; 25507; 28182; 25492; 12961; 29578; 8453
AA6 (2): 28975; 9723
AA7 (7): 4286; 6065; 24132; 24134; 14422; 14421; 4284
AA9 (6): 6736; 28309; 28374; 25655; 26156; 25595
AA16 (2): 11331; 7243
CBM12 (2): 27615; 19503
CBM13 (3): 5822; 13509; 9190
CBM21 (2): 26082; 356
CBM35 (2): 961; 26938
CBM48 (4): 1612; 15909; 29082; 19970
CBM48+GH13 (2): 11849; 5531
CBM50 (2): 15471; 19718
CBM63 (17): 20531; 15412; 15742; 5357; 10188; 15301; 30128; 2983; 15306; 15297; 2987; 15407; 12867; 11602; 5355; 12865; 2977